AMP biosynthesis via salvage pathway in Luteimonas yindakuii

Class: Purine metabolism. Proteins placed by automatic annotation (unreviewed entries).

Sub-pathway: AMP from ADP
Step 1 of 1: adenylate kinase (EC 2.7.4.3). Genes: adk (E4582_10930, A0A4Z1QZR9)
  AMP + ATP = 2 ADP [RHEA:12973]

Sub-pathway: AMP from adenine
Step 1 of 1: adenine phosphoribosyltransferase (EC 2.4.2.7). Genes: apt (E4582_11920, A0A4Z1RFR6)
  AMP + diphosphate = 5-phospho-alpha-D-ribose 1-diphosphate + adenine [RHEA:16609]
